MapMan bin: Protein modification > phosphorylation > TKL protein kinase superfamily > protein kinase (LRR-XII)
Species: Coffea canephora
Database: MapMan bin assignment (PLAZA 5.0)
Identifier: 18.4.1.12
Parent bin: Protein modification > phosphorylation > TKL protein kinase superfamily

Genes assigned to this bin (114):
- Cc00_g00860
- Cc00_g05230
- Cc00_g05290
- Cc00_g05300
- Cc00_g07080
- Cc00_g07090
- Cc00_g07100
- Cc00_g07730
- Cc00_g10290
- Cc00_g11270
- Cc00_g11970
- Cc00_g12930
- Cc00_g12960
- Cc00_g13200
- Cc00_g14980
- Cc00_g16560
- Cc00_g16930
- Cc00_g17340
- Cc00_g17350
- Cc00_g20660
- Cc00_g20840
- Cc00_g21970
- Cc00_g24020
- Cc00_g24410
- Cc00_g25730
- Cc00_g26190
- Cc00_g26530
- Cc00_g26720
- Cc00_g27810
- Cc00_g27940
- Cc00_g28060
- Cc00_g29180
- Cc00_g29550
- Cc00_g33620
- Cc00_g33740
- Cc01_g03440
- Cc01_g03450
- Cc01_g03490
- Cc01_g03570
- Cc01_g14110
- Cc01_g17940
- Cc02_g06680
- Cc02_g14800
- Cc02_g15240
- Cc02_g15270
- Cc02_g15280
- Cc02_g15290
- Cc02_g15300
- Cc02_g15310
- Cc02_g15330
- Cc02_g15360
- Cc02_g16030
- Cc02_g30790
- Cc02_g32890
- Cc03_g08610
- Cc03_g08620
- Cc03_g08630
- Cc03_g08750
- Cc03_g09260
- Cc03_g10510
- Cc03_g10620
- Cc03_g13330
- Cc04_g05260
- Cc04_g14440
- Cc04_g15220
- Cc05_g00250
- Cc05_g01480
- Cc06_g14560
- Cc06_g19510
- Cc08_g03660
- Cc08_g08110
- Cc08_g08650
- Cc08_g08660
- Cc08_g08730
- Cc08_g08760
- Cc08_g10170
- Cc08_g10280
- Cc08_g13330
- Cc09_g05470
- Cc09_g05550
- Cc09_g05580
- Cc09_g05600
- Cc09_g05620
- Cc09_g05650
- Cc09_g05670
- Cc09_g05730
- Cc09_g06080
- Cc09_g06090
- Cc09_g06830
- Cc09_g07780
- Cc09_g08240
- Cc09_g08660
- Cc09_g08830
- Cc09_g09520
- Cc10_g09100
- Cc10_g10450
- Cc10_g12830
- Cc10_g13950
- Cc10_g13960
- Cc10_g14950
- Cc10_g15000
- Cc10_g15220
- Cc11_g01600
- Cc11_g02130
- Cc11_g02170
- Cc11_g02200
- Cc11_g02650
- Cc11_g02660
- Cc11_g03030
- Cc11_g07840
- Cc11_g07870
- Cc11_g07900
- Cc11_g07940
- Cc11_g07950
